Path2Models BMID000000142552: Pentose and glucuronate interconversions
Organism: Verticillium albo-atrum (strain VaMs.102 / ATCC MYA-4576 / FGSC 10136)
8 reactions and 9 genes.
The model assigns no subsystems; reactions are grouped by the KEGG pathway of their KEGG reaction, so a group may be only a fragment of its pathway. Arrows are two-way because the pipeline did not curate directions.

1. D-Ribulose-5-phosphate 3-epimerase (MNXR4653_i), EC 5.1.3.1
   D-xylulose 5-phosphate(2-) <=> D-ribulose 5-phosphate(2-)  (intracellular)
   Genes: VDBG_04444

2. ATP:D-xylulose 5-phosphotransferase (MNXR35620_i), EC 2.7.1.17
   H(+) + D-xylulose 5-phosphate(2-) + ADP <=> ATP + D-Xylulose  (intracellular)
   Genes: VDBG_06750

3. UTP:alpha-D-glucose-1-phosphate uridylyltransferase (MNXR37123_i), EC 2.7.7.9
   H(+) + diphosphate(3-) + UDP-D-glucose(2-) <=> H(+) + UTP (3-) + alpha-D-glucose 1-phosphate(2-)  (intracellular)
   Genes: VDBG_05863

4. Pectin pectylhydrolase (MNXR35715_i), EC 3.1.1.11
   H2O + a pectin <=> methanol + Pectate  (intracellular)
   Genes: VDBG_06737

5. (1->4)-alpha-D-galacturonan reducing-end-disaccharide-lyase (MNXR35714_i), EC 4.2.2.2, 4.2.2.9
   4-(4-deoxy-alpha-D-gluc-4-enuronosyl)-D-galacturonate + Pectate <=> Pectate  (intracellular)
   Genes: VDBG_05825 or VDBG_09483

6. 2,5-dioxopentanoate:NADP+ 5-oxidoreductase (MNXR5727_i), EC 1.2.1.-, 1.2.1.26, 1.2.1.3
   H2O + NADP(+) + 2,5-dioxopentanoate <=> 2 H(+) + 2-oxoglutarate + NADPH  (intracellular)
   Genes: VDBG_01542

7. UDP-glucose:NAD+ 6-oxidoreductase (MNXR24865_i), EC 1.1.1.22
   H2O + UDP-D-glucose(2-) + 2 NAD(+) <=> 3 H(+) + 2 NADH(2-) + UDP-alpha-D-glucuronate(3-)  (intracellular)
   Genes: VDBG_03220

8. 2-Dehydro-3-deoxy-D-gluconate:NAD+ 5-oxidoreductase (MNXR6834_i), EC 1.1.1.125, 1.1.1.127
   H(+) + NADH(2-) + 3-deoxy-D-glycero-hexo-2,5-diulosonate <=> 2-dehydro-3-deoxy-D-gluconate + NAD(+)  (intracellular)
   Genes: VDBG_01941

Genes: VDBG_04444, VDBG_06750, VDBG_05863, VDBG_03220, VDBG_06737, VDBG_05825, VDBG_09483, VDBG_01941, VDBG_01542